Multi-process regulation > calcium-dependent signalling > SnRK2-interacting calcium sensor activities > SRC2-clade calcium sensor
Vanilla planifolia, MapMan bin assignment (PLAZA 5.0)

Identifier: 27.7.3.4
Parent bin: Multi-process regulation > calcium-dependent signalling > SnRK2-interacting calcium sensor activities

Genes assigned to this bin (8):
- HPP92_007478
- HPP92_023475
- HPP92_007479
- HPP92_017845
- HPP92_017848
- HPP92_017847
- HPP92_017849
- HPP92_023457
